MapMan bin: Coenzyme metabolism > tetrapyrrol biosynthesis > protoporphyrin IX formation > coproporphyrinogen III oxidase activities > oxygen-independent coproporphyrinogen III oxidase (HemN)
Species: Setaria italica
Database: MapMan bin assignment (PLAZA 5.0)
Identifier: 7.12.4.2.2
Parent bin: Coenzyme metabolism > tetrapyrrol biosynthesis > protoporphyrin IX formation > coproporphyrinogen III oxidase activities

Genes assigned to this bin (1):
- Seita.3G298600
